One subsystem of EMBL GEMs Bacillus vireti DSM 15602, a genome-scale metabolic model of Bacillus vireti DSM 15602: 18 reactions and 25 genes.
The model file names no subsystems; reactions are grouped by the subsystem or pathway that their identifiers have in BiGG, VMH, KEGG or MetaCyc, so a group may be only a fragment of its pathway.

reaction | equation | compartment | EC | gene rule | PMID
Aspartate carbamoyltransferase | L-Aspartate + Carbamoyl phosphate => N-Carbamoyl-L-aspartate + H+ + Phosphate | cytosol | 2.1.3.2 | WP_024030175.1 | -
Dihydroorotase | (S)-Dihydroorotate + H2O <=> N-Carbamoyl-L-aspartate + H+ | cytosol | 3.5.2.3 | WP_024029270.1 or WP_024029708.1 or WP_024030176.1 | -
CTP synthase (glutamine) | ATP + L-Glutamine + H2O + UTP => ADP + CTP + L-Glutamate + 2 H+ + Phosphate | cytosol | 6.3.4.2 | WP_024026726.1 or WP_024031052.1 | -
Dihydoorotic acid dehydrogenase  irreversible | (S)-Dihydroorotate + O2 => Hydrogen peroxide + Orotate | cytosol | 1.3.99.11 | WP_024031225.1 or (WP_024030179.1 and WP_024030180.1) | -
Orotate phosphoribosyltransferase | Orotidine 5'-phosphate + Diphosphate <=> Orotate + 5-Phospho-alpha-D-ribose 1-diphosphate | cytosol | 2.4.2.10 | WP_024030182.1 | -
Glutamine phosphoribosyldiphosphate amidotransferase | L-Glutamine + H2O + 5-Phospho-alpha-D-ribose 1-diphosphate => L-Glutamate + Diphosphate + 5-Phospho-beta-D-ribosylamine | cytosol | 2.4.2.14 | WP_024026487.1 | -
Phosphoribosylglycinamide synthase | ATP + Glycine + 5-Phospho-beta-D-ribosylamine <=> ADP + N1-(5-Phospho-D-ribosyl)glycinamide + H+ + Phosphate | cytosol | 6.3.4.13 | WP_047771392.1 | -
Phosphoribosylglycinamide formyltransferase | 10-Formyltetrahydrofolate + N1-(5-Phospho-D-ribosyl)glycinamide <=> N2-Formyl-N1-(5-phospho-D-ribosyl)glycinamide + H+ + 5,6,7,8-Tetrahydrofolate | cytosol | 2.1.2.2 | WP_024026485.1 | -
Phosphoribosylaminoimidazolecarboxamide formyltransferase | 10-Formyltetrahydrofolate + 5-Amino-1-(5-Phospho-D-ribosyl)imidazole-4-carboxamide <=> 5-Formamido-1-(5-phospho-D-ribosyl)imidazole-4-carboxamide + 5,6,7,8-Tetrahydrofolate | cytosol | 2.1.2.3 | WP_024026484.1 | -
Orotidine-5'-phosphate decarboxylase | H+ + Orotidine 5'-phosphate => CO2 + UMP | cytosol | 4.1.1.23 | WP_024030181.1 | -
Phosphoribosylaminoimidazolesuccinocarboxamide synthase | 5-amino-1-(5-phospho-D-ribosyl)imidazole-4-carboxylate + L-Aspartate + ATP => (S)-2-[5-Amino-1-(5-phospho-D-ribosyl)imidazole-4-carboxamido]succinate + ADP + H+ + Phosphate | cytosol | 6.3.2.6 | WP_024026491.1 | -
Adenylosuccinate lyase | (S)-2-[5-Amino-1-(5-phospho-D-ribosyl)imidazole-4-carboxamido]succinate <=> 5-Amino-1-(5-Phospho-D-ribosyl)imidazole-4-carboxamide + Fumarate | cytosol | 4.3.2.2 | WP_024026492.1 | -
Adenylsuccinate lyase | N6-(1,2-Dicarboxyethyl)-AMP <=> AMP + Fumarate | cytosol | 4.3.2.2 | WP_024026492.1 | -
Adenylosuccinate synthase | L-Aspartate + GTP + IMP => N6-(1,2-Dicarboxyethyl)-AMP + GDP + 2 H+ + Phosphate | cytosol | 6.3.4.4 | WP_024030987.1 | -
Guanylate kinase  GMPdATP | DATP + GMP <=> DADP + GDP | cytosol | 2.7.4.8 | WP_024029886.1 or WP_024030187.1 | -
GMP reductase | GMP + 2 H+ + Nicotinamide adenine dinucleotide phosphate - reduced => IMP + Nicotinamide adenine dinucleotide phosphate + Ammonium | cytosol | 1.7.1.7 | WP_024028225.1 | -
IMP dehydrogenase | H2O + IMP + Nicotinamide adenine dinucleotide => H+ + Nicotinamide adenine dinucleotide - reduced + Xanthosine 5'-phosphate | cytosol | 1.1.1.205 | WP_024027138.1 or WP_024028394.1 or WP_024029160.1 | -
GMP synthase | ATP + L-Glutamine + H2O + Xanthosine 5'-phosphate => AMP + L-Glutamate + GMP + 2 H+ + Diphosphate | cytosol | 6.3.5.2 | WP_034724449.1 | -

Subsystem: Purine and Pyrimidine Biosynthesis